Peptidoglycan degradation in Microbulbifer yueqingensis

Class: Cell wall degradation. Proteins placed by automatic annotation (unreviewed entries).

Member. Genes: mpaA (SAMN05216212_0246, A0A1G8URT5)
  L-alanyl-gamma-D-glutamyl-meso-2,6-diaminopimelate + H2O = L-alanyl-D-glutamate + meso-2,6-diaminopimelate [RHEA:28398]
